NADH dehydrogenase in Roseateles depolymerans KCTC 42856

Genome GCF_001483865.1 (Betaproteobacteria); 14 of 15 orthologous groups present.

- NuoB, NADH:ubiquinone oxidoreductase 20 kD subunit (chain B) or related Fe-S oxidoreductase (COG0377; EC 7.1.1.2): RD2015_RS14975 (WP_058935577.1, 158 aa)
  a ubiquinone + NADH + 5 H(+)(in) = a ubiquinol + NAD(+) + 4 H(+)(out)
- NuoD, NADH:ubiquinone oxidoreductase 49 kD subunit (chain D) (COG0649; EC 7.1.1.2): RD2015_RS14965 (WP_058935575.1, 417 aa)
  a ubiquinone + NADH + 5 H(+)(in) = a ubiquinol + NAD(+) + 4 H(+)(out)
- NuoK, NADH:ubiquinone oxidoreductase subunit 11 or 4L (chain K) (COG0713; EC 7.1.1.2): RD2015_RS14930 (WP_058935569.1, 103 aa)
  a ubiquinone + NADH + 5 H(+)(in) = a ubiquinol + NAD(+) + 4 H(+)(out)
- NuoA, NADH:ubiquinone oxidoreductase subunit 3 (chain A) (COG0838; EC 7.1.1.2): RD2015_RS14980 (WP_058935578.1, 119 aa)
  a ubiquinone + NADH + 5 H(+)(in) = a ubiquinol + NAD(+) + 4 H(+)(out)
- NuoJ, NADH:ubiquinone oxidoreductase subunit 6 (chain J) (COG0839; EC 7.1.1.2): RD2015_RS14935 (WP_058935570.1, 212 aa)
  a ubiquinone + NADH + 5 H(+)(in) = a ubiquinol + NAD(+) + 4 H(+)(out)
- NuoC, NADH:ubiquinone oxidoreductase 27 kD subunit (chain C) (COG0852; EC 7.1.1.2): RD2015_RS14970 (WP_058935576.1, 197 aa)
  a ubiquinone + NADH + 5 H(+)(in) = a ubiquinol + NAD(+) + 4 H(+)(out)
- NuoH, NADH:ubiquinone oxidoreductase subunit 1 (chain H) (COG1005; EC 7.1.1.2): RD2015_RS14945 (WP_232310038.1, 358 aa)
  a ubiquinone + NADH + 5 H(+)(in) = a ubiquinol + NAD(+) + 4 H(+)(out)
- NuoN, NADH:ubiquinone oxidoreductase subunit 2 (chain N) (COG1007; EC 7.1.1.2): RD2015_RS14915 (WP_058935566.1, 492 aa)
  a ubiquinone + NADH + 5 H(+)(in) = a ubiquinol + NAD(+) + 4 H(+)(out)
- NuoM, NADH:ubiquinone oxidoreductase subunit 4 (chain M) (COG1008; EC 7.1.1.2): RD2015_RS14920 (WP_058935567.1, 489 aa)
  a ubiquinone + NADH + 5 H(+)(in) = a ubiquinol + NAD(+) + 4 H(+)(out)
- NuoL, Membrane H+-translocase/NADH:ubiquinone oxidoreductase subunit 5 (chain L)/Multisubunit Na+/H+ antiporter, MnhA subunit (COG1009; EC 7.1.1.2): RD2015_RS14925 (WP_058935568.1, 679 aa), RD2015_RS21150 (WP_058937616.1, 527 aa)
  a ubiquinone + NADH + 5 H(+)(in) = a ubiquinol + NAD(+) + 4 H(+)(out)
- NuoG, NADH dehydrogenase/NADH:ubiquinone oxidoreductase 75 kD subunit (chain G) (COG1034; EC 7.1.1.2): RD2015_RS14950 (WP_058935573.1, 776 aa)
  a ubiquinone + NADH + 5 H(+)(in) = a ubiquinol + NAD(+) + 4 H(+)(out)
- NuoI, Formate hydrogenlyase subunit 6/NADH:ubiquinone oxidoreductase 23 kD subunit (chain I) (COG1143; EC 7.1.1.2): RD2015_RS14940 (WP_058935571.1, 165 aa), RD2015_RS20875 (WP_058936555.1, 83 aa)
  a ubiquinone + NADH + 5 H(+)(in) = a ubiquinol + NAD(+) + 4 H(+)(out)
- NuoF, NADH:ubiquinone oxidoreductase, NADH-binding 51 kD subunit (chain F) (COG1894; EC 7.1.1.2): RD2015_RS14955 (WP_058935574.1, 457 aa)
  a ubiquinone + NADH + 5 H(+)(in) = a ubiquinol + NAD(+) + 4 H(+)(out)
- NuoE, NADH:ubiquinone oxidoreductase 24 kD subunit (chain E) (COG1905; EC 7.1.1.2): RD2015_RS14960 (WP_198164790.1, 178 aa)
  a ubiquinone + NADH + 5 H(+)(in) = a ubiquinol + NAD(+) + 4 H(+)(out)
Not found in this genome: NDUFA12 (COG3761)
